Organism: Eudyptes chrysocome. Proteins placed by automatic annotation (unreviewed entries).

Member: aldose 1-epimerase (EC 5.1.3.3). Genes: GALM (FQV12_0008842, A0A8J4NTZ2)
  alpha-D-glucose = beta-D-glucose [RHEA:10264]
  alpha-D-galactose = beta-D-galactose [RHEA:28675]
Member: hexokinase (EC 2.7.1.1); glucokinase (EC 2.7.1.2). Genes: HK1_0 (FQV12_0001912, A0A8J4KFJ5), HK2_1 (FQV12_0009578, A0A8J4L5M4), HK1_1 (FQV12_0001911, A0A8J4NQG9)
  D-glucose + ATP = D-glucose 6-phosphate + ADP + H(+) [RHEA:17825]
  a D-hexose + ATP = a D-hexose 6-phosphate + ADP + H(+) [RHEA:22740]
  D-fructose + ATP = D-fructose 6-phosphate + ADP + H(+) [RHEA:16125]
Member: hexokinase (EC 2.7.1.1); glucokinase (EC 2.7.1.2). Genes: GCK (FQV12_0000724, A0A8J4NV64), HK2_0 (FQV12_0006048, A0A8J4P496)
  D-glucose + ATP = D-glucose 6-phosphate + ADP + H(+) [RHEA:17825]
  a D-hexose + ATP = a D-hexose 6-phosphate + ADP + H(+) [RHEA:22740]
  D-fructose + ATP = D-fructose 6-phosphate + ADP + H(+) [RHEA:16125]
  D-mannose + ATP = D-mannose 6-phosphate + ADP + H(+) [RHEA:11028]

Pathway: hexose metabolism (carbohydrate metabolism) in Eudyptes chrysocome.
